Organism: Thermothielavioides terrestris NRRL 8126. Proteins placed by automatic annotation (unreviewed entries).

Sub-pathway: L-ornithine and urea from L-arginine
Step 1 of 1: arginase (EC 3.5.3.1). Genes: THITE_2116544 (G2R6N9)
  L-arginine + H2O = urea + L-ornithine [RHEA:20569]

Pathway: urea cycle (nitrogen metabolism) in Thermothielavioides terrestris NRRL 8126.
